Cell cycle organisation > organellar DNA replication > genome stability maintenance > DNA translocase (RecG)
Panicum hallii, MapMan bin assignment (PLAZA 5.0)

Identifier: 13.5.8.2
Parent bin: Cell cycle organisation > organellar DNA replication > genome stability maintenance

Genes assigned to this bin (1):
- Pahal.1G368400
